Organism: Vaccinium macrocarpon
Source: MapMan bin assignment (PLAZA 5.0)

Genes assigned to this bin (2):
- vmacro16969
- vmacro18888

MapMan bin: Photosynthesis > photophosphorylation > photosystem I > PS-I complex > component PsaH
Identifier: 1.1.4.2.8
Parent bin: Photosynthesis > photophosphorylation > photosystem I > PS-I complex
